EMBL GEMs Paracoccus homiensis DSM 17862: NAD Metabolism
Organism: Paracoccus homiensis DSM 17862
5 reactions and 3 genes.
The model file names no subsystems; reactions are grouped by the subsystem or pathway that their identifiers have in BiGG, VMH, KEGG or MetaCyc, so a group may be only a fragment of its pathway.

reaction | equation | compartment | EC | gene rule | PMID
NADS2: Nicotinate-mononucleotide adenylyltransferase | ATP + Deamino-NAD+ + L-Glutamine + H2O -> AMP + L-Glutamate + H+ + NAD+ + Diphosphate | cytosol | 6.3.5.1 | WP_090732513.1 | -
NMNHYD: Nicotinamide ribonucleotide phosphohydrolase | H2O + NMN -> Phosphate + N Ribosylnicotinamide C11H15N2O5 | cytosol | 3.1.3.5 | WP_090734591.1 | -
PNP: Purine nucleoside phosphorylase | Phosphate + N Ribosylnicotinamide C11H15N2O5 <-> H+ + Nicotinamide + Alpha-D-Ribose 1-phosphate | cytosol | 2.4.2.1 | WP_090734839.1 | -
NP1: Nucleotide phosphatase | H+ + Nicotinate + Alpha-D-Ribose 1-phosphate -> Phosphate + Nicotinate D-ribonucleoside | cytosol | 2.4.2.1 | - | -
NICRNS: Nicotinate D-ribonucleotide synthase (ATP) | ATP + Nicotinate D-ribonucleoside -> ADP + H+ + Nicotinate D-ribonucleotide | cytosol | 2.7.1.173 | WP_090734591.1 | -

Genes: WP_090732513.1, WP_090734591.1, WP_090734839.1